One subsystem of AGORA2 Vibrio shilonii AK1, a genome-scale metabolic model of Vibrio shilonii AK1, version 2.01: 3 reactions and 3 genes.

reaction | equation | compartment | EC | gene rule | PMID
protocatechuate 3,4-dioxygenase | Protocatechuate + O2 -> 3-Carboxy-cis,cis-muconate + 2 H+ | cytosol | 1.13.11.3 | Vibrio_shilonii_AK1__.RAST.CDS.5010 | -
muconate cycloisomerase | cis,cis-Muconate + H+ <-> mucolactone | cytosol | 5.5.1.1 | Vibrio_shilonii_AK1__.RAST.CDS.3218 | -
3-oxoadipate enol-lactone hydrolase | 5-Oxo-4,5-dihydrofuran-2-acetate + H2O -> 3-Oxoadipate + H+ | cytosol | 3.1.1.24 | Vibrio_shilonii_AK1__.RAST.CDS.3379 | -

Subsystem: Benzoate degradation